L-threonine biosynthesis in Penicillium camemberti FM 013

Class: Amino-acid biosynthesis. Proteins placed by automatic annotation (unreviewed entries).

Sub-pathway: L-threonine from L-aspartate
Step 3 of 5: homoserine dehydrogenase (EC 1.1.1.3). Genes: PCAMFM013_S008g000132 (A0A0G4P8Q3)
  L-homoserine + NADP(+) = L-aspartate 4-semialdehyde + NADPH + H(+) [RHEA:15761]
Step 4 of 5: homoserine kinase (EC 2.7.1.39). Genes: PCAMFM013_S002g000959 (A0A0G4NYM1)
  L-homoserine + ATP = O-phospho-L-homoserine + ADP + H(+) [RHEA:13985]
Step 5 of 5: threonine synthase (EC 4.2.3.1). Genes: PCAMFM013_S004g000445 (A0A0G4P2H0)
  O-phospho-L-homoserine + H2O = L-threonine + phosphate [RHEA:10840]
